Organism: Chlamydomonas reinhardtii
Source: MapMan bin assignment (PLAZA 5.0)

Endomembrane system (10):
CHLRE_13g576300v5, CHLRE_12g524200v5, CHLRE_14g620400v5, CHLRE_02g078858v5, CHLRE_14g628800v5, CHLRE_06g294400v5, CHLRE_09g406800v5, CHLRE_07g323050v5, CHLRE_07g332550v5, CHLRE_07g332786v5

Mitochondrion (9):
CHLRE_17g697934v5, CHLRE_01g046150v5, CHLRE_07g342920v5, CHLRE_01g020918v5, CHLRE_02g083065v5, CHLRE_01g027100v5, CHLRE_17g722800v5, CHLRE_12g523850v5, CHLRE_11g467655v5

Plastid (8):
- CHLRE_03g144164v5 (uncharacterized protein)
- CHLRE_06g265850v5 (uncharacterized protein)
- CHLRE_07g344350v5 (uncharacterized protein)
- CHLRE_17g723250v5 (uncharacterized protein)
- CHLRE_10g453807v5 (uncharacterized protein)
- CHLRE_03g206929v5 (uncharacterized protein)
- CHLRE_01g049350v5 (uncharacterized protein)
- CHLRE_10g420550v5 (uncharacterized protein)

MapMan bin: Protein modification > targeting peptide maturation
Identifier: 18.11
Parent bin: Protein modification
Child terms with annotated genes: Protein modification > targeting peptide maturation > endomembrane system (10); Protein modification > targeting peptide maturation > mitochondrion (9); Protein modification > targeting peptide maturation > plastid (8)
